Organism: Saccharum spontaneum
Source: MapMan bin assignment (PLAZA 5.0)

Genes assigned to this bin (2):
- Sspon.03G0015120-1A
- Sspon.03G0015120-2B

MapMan bin: Coenzyme metabolism > prenylquinone biosynthesis > accessory protein activities > ABC1-type kinase (COQ8)
Identifier: 7.8.5.2
Parent bin: Coenzyme metabolism > prenylquinone biosynthesis > accessory protein activities
